Organism: Myceligenerans xiligouense. Proteins placed by automatic annotation (unreviewed entries).

Member: tRNA (guanine(46)-N(7))-methyltransferase (EC 2.1.1.33). Genes: trmB (EDD34_3031, A0A3N4ZN59)
  guanosine(46) in tRNA + S-adenosyl-L-methionine = N(7)-methylguanosine(46) in tRNA + S-adenosyl-L-homocysteine [RHEA:42708]

Pathway: N(7)-methylguanine-tRNA biosynthesis (trna modification) in Myceligenerans xiligouense.
